secondary metabolism > isoprenoids > non-mevalonate pathway > geranylgeranyl pyrophosphate synthase
Chlamydomonas reinhardtii, MapMan bin assignment (MapMan 3, JGI v5.5)

Identifier: 16.1.1.10
Parent bin: secondary metabolism > isoprenoids > non-mevalonate pathway

Genes assigned to this bin (1):
- CHLRE_12g484200v5 (uncharacterized protein)
